AGORA2 Murdochiella vaginalis DSM 102237: Reactions with no subsystem
Organism: Murdochiella vaginalis DSM 102237
2 reactions and 1 gene.

- L-Aspartate 4-semialdehyde + 1-Deoxy-D-threo-hexo-2,5-diulose 6-phosphate ⇌ 2-Amino-3,7-dideoxy-D-threo-hept-6-ulosonic acid + Hydroxypyruvaldehyde phosphate in the cytoplasm. R08568, encoded by BN8034_RS03680.
- 0.0071953 10-Formyltetrahydrofolate + 0.0071953 2-Demethylmenaquinone 8 + 0.0071953 5-Methyltetrahydrofolate + 0.0071953 acyl carrier protein + 0.0030956 Peptidoglycan polymer (n subunits) + 0.0071953 Adenosylcobalamin + 0.26756 L-alanine + 0.0071953 S-Adenosyl-L-methionine + 0.1934 L-arginine + 0.14833 L-asparagine + 0.14833 L-aspartate + 41.2914 ATP + 0.0071953 Biotin + 0.0071953 calcium(2+) + 0.0071953 Chloride + 0.025117 cardiolipin (tetraoctadecanoyl, n-C18:0) + 0.0071953 CoA + 0.0071953 Co2+ + 0.026124 CTP + 0.0071953 Cu2+ + 0.056954 L-cysteine + 0.013571 dATP + 0.013302 dCTP + 0.013302 dGTP + DNA replication + 0.013571 dTTP + 0.0071953 FAD + 0.0071953 Fe2+ + 0.0071953 Fe3+ + 0.0071953 FMN + 0.261 L-glutamine + 0.261 L-glutamate + 0.40933 Glycine + 0.0030956 glycerol teichoic acid (n=45), linked, unsubstituted + 0.0030956 glycerol teichoic acid (n=45), linked, D-ala substituted + 0.0030956 glycerol teichoic acid (n=45), linked, glucose substituted + 0.0071953 Reduced glutathione + 0.042403 GTP + 41.257 H+ + 0.081948 L-histidine + 0.27043 L-isoleucine + 0.0071953 potassium + 0.34746 L-leucine + 0.3237 L-lysine + 0.1135 L-methionine + 0.0071953 magnesium + 0.0071953 Mn2+ + 0.0071953 Menaquinone 8 + 0.0071953 NAD+ + 0.0071953 NADP+ + 0.025117 phosphatidylethanolamine (dioctadecanoyl, n-C18:0) + 0.025117 Phosphatidylglycerol (dioctadecanoyl, n-C18:0) + 0.17619 L-phenylalanine + 0.0071953 Protoheme + 0.16103 L-proline + Protein biosynthesis + 0.0071953 Putrescine + 0.0071953 Pyridoxal 5-phosphate + 0.0071953 Ubiquinone-8 + 0.0071953 Riboflavin + RNA transcription + 0.21675 L-serine + 0.0071953 Siroheme + 0.0071953 sulfate + 0.0071953 Spermidine + 0.0030956 Stearoyllipoteichoic acid (n=24), linked, unsubstituted + 0.0030956 Stearoyllipoteichoic acid (n=24), linked, N-acetyl-D-glucosamine + 0.0030956 Stearoyllipoteichoic acid (n=24), linked, D-alanine substituted + 0.0030956 Stearoyllipoteichoic acid (n=24), linked, glucose substituted + 0.0030956 minor teichoic acid (acetylgalactosamine glucose phosphate, n=30) + 0.0071953 5,6,7,8-Tetrahydrofolate + 0.0071953 Thiamine diphosphate + 0.18684 L-threonine + 0.054496 L-tryptophan + 0.11104 L-tyrosine + 0.0071953 UDP-N-acetyl-alpha-D-glucosamine(2-) + 0.0030956 Undecaprenyl diphosphate + 0.028225 UTP + 0.30772 L-valine + 0.0071953 Zinc → 0.012382 Peptidoglycan polymer (n-1 subunits) + 41.257 ADP + 0.0071953 apoprotein + Produced biomass + 0.0071953 Cobinamide + 0.0071953 5,6-Dimethylbenzimidazole + 45.354 H2O + 41.2498 phosphate + 0.18489 Diphosphate in the cytoplasm. bio1, no gene assigned.